One subsystem of EMBL GEMs Flavobacterium seoulense EM1321, a genome-scale metabolic model of Flavobacterium seoulense EM1321: 3 reactions and 3 genes.
The model file names no subsystems; reactions are grouped by the subsystem or pathway that their identifiers have in BiGG, VMH, KEGG or MetaCyc, so a group may be only a fragment of its pathway.

- ATP + Deoxycytidine -> ADP + DCMP + H+ in the cytosol. Deoxycytidine kinase (EC 2.7.1.145, 2.7.1.213, 2.7.1.74), encoded by WP_035662442.1.
- ATP + Deoxyinosine -> ADP + DIMP in the cytosol. Deoxyinosine kinase, encoded by WP_035660602.1.
- ATP + 2-(Formamido)-N1-(5-phospho-D-ribosyl)acetamidine -> ADP + 5-amino-1-(5-phospho-D-ribosyl)imidazole + H+ + Phosphate in the cytosol. Phosphoribosylaminoimidazole synthetase (EC 6.3.3.1), encoded by WP_035658302.1.

Subsystem: Nucleotides and nucleic acids